EMBL GEMs Chitinivibrio alkaliphilus ACht1: Galactose metabolism
Organism: Chitinivibrio alkaliphilus ACht1
3 reactions and 1 gene.
The model file names no subsystems; reactions are grouped by the subsystem or pathway that their identifiers have in BiGG, VMH, KEGG or MetaCyc, so a group may be only a fragment of its pathway.

reaction | equation | compartment | EC | gene rule | PMID
6PGALSZ: 6-phospho-beta-galactosidase | H2O + Lactose-6-phosphate -> D-Glucose + D-Galactose 6-phosphate | cytosol | - | WP_022636151.1 | -
GAL6PI: Galactose-6-phosphate isomerase | D-Galactose 6-phosphate <-> D-Tagatose 6-phosphate | cytosol | - | - | -
GALT: Galactose 1 phosphate uridylyltransferase | Alpha-D-Galactose 1-phosphate + H+ + UTP <-> Diphosphate + UDPgalactose | cytosol | 2.7.7.64 | - | -